Gluconeogenesis in Methanobacterium congolense

Class: Carbohydrate biosynthesis. Proteins placed by automatic annotation (unreviewed entries).

Member: fructose-bisphosphatase (EC 3.1.3.11); fructose-bisphosphate aldolase (EC 4.1.2.13). Genes: fbp (MCBB_1644, A0A1D3L3V5)
  beta-D-fructose 1,6-bisphosphate + H2O = beta-D-fructose 6-phosphate + phosphate [RHEA:11064]
  beta-D-fructose 1,6-bisphosphate = D-glyceraldehyde 3-phosphate + dihydroxyacetone phosphate [RHEA:14729]
Member: pyruvate, water dikinase (EC 2.7.9.2). Genes: ppsA1 (MCBB_0338, A0A1D3L0B2), ppsA5 (MCBB_1954, A0A1D3L4E7)
  pyruvate + ATP + H2O = phosphoenolpyruvate + AMP + phosphate + 2 H(+) [RHEA:11364]
Member: triose-phosphate isomerase (EC 5.3.1.1). Genes: tpiA (MCBB_0244, A0A1D3KZL7)
  D-glyceraldehyde 3-phosphate = dihydroxyacetone phosphate [RHEA:18585]
